One subsystem of Minicystis-rosea (paromita98/RECONSTRUCTION-OF-GENOME-SCALE-METABOLIC-MODEL), a genome-scale metabolic model of Minicystis rosea: 3 reactions.

- 4-Methyl-5--2-phosphoethyl-thiazole + 4-Amino-2-methyl-5-diphosphomethylpyrimidine → PPi + Thiamine phosphate in the cytosol. 2-methyl-4-amino-5-hydroxymethylpyrimidine-diphosphate:4-methyl-5-(2-phosphoethyl)-thiazole 2-methyl-4-aminopyridine-5-methenyltransferase (EC 2.5.1.3), no gene assigned.
- H+ + ATP + Thiamine phosphate → TPP + ADP in the cytosol. ATP:thiamin-phosphate phosphotransferase (EC 2.7.4.16), no gene assigned.
- H+ + 4-Amino-2-methyl-5-diphosphomethylpyrimidine + 2-(2-Carboxy-4-methylthiazol-5-yl)ethyl phosphate → CO2 + PPi + Thiamine phosphate in the cytosol. thiamine-phosphate diphosphorylase (EC 2.5.1.3), no gene assigned.

Subsystem: thiamine diphosphate biosynthesis I (E. coli)